Proline degradation in Kineothrix MB12-C1

Genome GCF_030863805.1 (Clostridia); 1 of 2 orthologous groups present.

- AdhE, Succinate-semialdehyde dehydrogenase (COG1012; EC 1.2.1.16): RBB56_RS02050 (WP_306720750.1, 487 aa), RBB56_RS08650 (WP_306721973.1, 458 aa), RBB56_RS15705 (WP_306719909.1, 873 aa)
Not found in this genome: PutA (COG0506)
